Organism: Leptolyngbya boryana IAM M-101, genome GCF_002142475.1 (Cyanobacteriota); 13 of 14 orthologous groups of one pathway present.

- GlnS, Glutamyl-tRNA synthetase (COG0008; EC 6.1.1.17): LBWT_RS23830 (WP_026148425.1, 481 aa)
  tRNA(Glu) + L-glutamate + ATP = L-glutamyl-tRNA(Glu) + AMP + diphosphate
- HemA, Glutamyl-tRNA reductase (COG0373; EC 1.2.1.70): LBWT_RS11175 (WP_017289105.1, 428 aa)
  (S)-4-amino-5-oxopentanoate + tRNA(Glu) + NADP(+) = L-glutamyl-tRNA(Glu) + NADPH + H(+)
- HemL, Glutamate-1-semialdehyde aminotransferase (COG0001; EC 5.4.3.8): LBWT_RS01505 (WP_017291095.1, 432 aa)
  (S)-4-amino-5-oxopentanoate = 5-aminolevulinate
- HemB, Delta-aminolevulinic acid dehydratase (porphobilinogen synthase) (COG0113; EC 4.2.1.24): LBWT_RS00840 (WP_017291227.1, 327 aa), LBWT_RS07250 (WP_017289921.1, 330 aa)
  2 5-aminolevulinate = porphobilinogen + 2 H2O + H(+)
- HemC, Porphobilinogen deaminase (COG0181; EC 2.5.1.61): LBWT_RS00810 (WP_017291233.1, 322 aa)
  4 porphobilinogen + H2O = hydroxymethylbilane + 4 NH4(+)
- HemD, Uroporphyrinogen-III synthase (COG1587; EC 4.2.1.75): LBWT_RS33195 (WP_051077779.1, 266 aa)
  hydroxymethylbilane = uroporphyrinogen III + H2O
- HemE, Uroporphyrinogen-III decarboxylase (COG0407; EC 4.1.1.37): LBWT_RS28955 (WP_017291407.1, 353 aa)
  uroporphyrinogen III + 4 H(+) = coproporphyrinogen III + 4 CO2
- HemF, Coproporphyrinogen III oxidase, oxygen-dependent (COG0408; EC 1.3.3.3): LBWT_RS05250 (WP_017290329.1, 420 aa), LBWT_RS26075 (WP_017285949.1, 353 aa)
  coproporphyrinogen III + O2 + 2 H(+) = protoporphyrinogen IX + 2 CO2 + 2 H2O
- HemN, Coproporphyrinogen III oxidase, SAM-dependent (COG0635; EC 1.3.98.3): LBWT_RS17015 (WP_017287931.1, 465 aa), LBWT_RS26460 (WP_017285873.1, 392 aa)
  coproporphyrinogen III + 2 S-adenosyl-L-methionine = protoporphyrinogen IX + 2 5'-deoxyadenosine + 2 L-methionine + 2 CO2
- FldA, Protoporphyrinogen IX dehydrogenase (menaquionone) (COG0716; EC 1.3.5.3): LBWT_RS05510 (WP_017290276.1, 170 aa)
  protoporphyrinogen IX + 3 a quinone = protoporphyrin IX + 3 a quinol
- HemY, Protoporphyrinogen IX oxidase (COG1232; EC 1.3.3.4): LBWT_RS12640 (WP_051077803.1, 448 aa), LBWT_RS12655 (WP_017288807.1, 437 aa)
  protoporphyrinogen IX + 3 O2 = protoporphyrin IX + 3 H2O2
- HemJ, Protoporphyrinogen oxidase HemJ (COG1981; EC 1.3.99.-): LBWT_RS08240 (WP_017289716.1, 191 aa)
- HemH, Protoheme ferro-lyase (ferrochelatase) (COG0276; EC 4.99.1.1): LBWT_RS09650 (WP_017289411.1, 388 aa), LBWT_RS16085 (WP_017288119.1, 390 aa)
Not found in this genome: CysG2 (COG1648)

Pathway or system: Heme biosynthesis.
